Pathway: Folate transport and metabolism - Dickeya solani IPO 2222
KEGG pathway dso04981
Organism: Dickeya solani IPO 2222 (Prokaryotes > Bacteria > Enterobacteria > Dickeya)
Projected from a reference pathway through KEGG orthologs, so not all of it need apply to this organism.
Class: Organismal Systems > Digestive system

[Genes]
A4U42_11550: 5-formyltetrahydrofolate cyclo-ligase [K01934; EC 6.3.3.2]
folA (A4U42_05740): dihydrofolate reductase [K00287; EC 1.5.1.3]
A4U42_03235: serine hydroxymethyltransferase [K00600; EC 2.1.2.1]
A4U42_13810: thymidylate synthase [K00560; EC 2.1.1.45]
metH (A4U42_06585): methionine synthase [K00548; EC 2.1.1.13]
